CDP-diacylglycerol biosynthesis in Qipengyuania marisflavi

Class: Phospholipid metabolism. Proteins placed by automatic annotation (unreviewed entries).

Sub-pathway: CDP-diacylglycerol from sn-glycerol 3-phosphate
Step 3 of 3: phosphatidate cytidylyltransferase (EC 2.7.7.41). Genes: FEV51_06665 (A0A5S3P7B3)
  a 1,2-diacyl-sn-glycero-3-phosphate + CTP + H(+) = a CDP-1,2-diacyl-sn-glycerol + diphosphate [RHEA:16229]
